Secondary metabolism > terpenoids > methylerythritol phosphate (MEP) pathway > 4-diphosphocytidyl-2-C-methyl-D-erythritol synthase
Setaria viridis, MapMan bin assignment (PLAZA 5.0)

Identifier: 9.1.2.4
Parent bin: Secondary metabolism > terpenoids > methylerythritol phosphate (MEP) pathway

Genes assigned to this bin (1):
- LOC117856941 (2-C-methyl-D-erythritol 4-phosphate cytidylyltransferase, chloroplastic)
